Organism: Caviibacterium pharyngocola. Proteins placed by automatic annotation (unreviewed entries).

Sub-pathway: L-threonine from L-aspartate
Step 1 of 5: aspartate kinase (EC 2.7.2.4). Genes: CVP04_08565 (A0A2M8RUM2)
  L-aspartate + ATP = 4-phospho-L-aspartate + ADP [RHEA:23776]
Step 1 of 5: aspartate kinase (EC 2.7.2.4); homoserine dehydrogenase (EC 1.1.1.3). Genes: CVP04_08485 (A0A2M8RUM0)
  L-aspartate + ATP = 4-phospho-L-aspartate + ADP [RHEA:23776]
  L-homoserine + NAD(+) = L-aspartate 4-semialdehyde + NADH + H(+) [RHEA:15757]
  L-homoserine + NADP(+) = L-aspartate 4-semialdehyde + NADPH + H(+) [RHEA:15761]
Step 2 of 5: aspartate-semialdehyde dehydrogenase (EC 1.2.1.11). Genes: asd (CVP04_03015, A0A2M8RXK5)
  L-aspartate 4-semialdehyde + phosphate + NADP(+) = 4-phospho-L-aspartate + NADPH + H(+) [RHEA:24284]
Step 4 of 5: homoserine kinase (EC 2.7.1.39). Genes: thrB (CVP04_08490, A0A2M8RUK7)
  L-homoserine + ATP = O-phospho-L-homoserine + ADP + H(+) [RHEA:13985]
Step 5 of 5: threonine synthase (EC 4.2.3.1). Genes: CVP04_08500 (A0A2M8RUJ1)
  O-phospho-L-homoserine + H2O = L-threonine + phosphate [RHEA:10840]

Pathway: L-threonine biosynthesis (amino-acid biosynthesis) in Caviibacterium pharyngocola.
